KCTD16
Organism: Homo sapiens
Evidence: text mining, prediction, high-throughput screens or automatic expansion of pathway diagrams; not curated as such by hand
Identifier: Q68DU8
Protein name: BTB/POZ domain-containing protein KCTD16

Text-mined or predicted regulation:
Transcription factors without a cited paper, each regulates transcription of KCTD16: CTCF, ETS1, FOXA1, GATA2, GATA3, PRDM14, SOX2, STAT1, TFAP2C, TP53 [PAZAR, DoRothEA confidence D]; SRF [ENCODE-proximal]